Pathway: Inositol phosphate metabolism - Acinetobacter thermotolerans
KEGG pathway atv00562
Organism: Acinetobacter thermotolerans (Prokaryotes > Bacteria > other Gammaproteobacteria > Acinetobacter)
Derived from the reference map by orthology, which does not show that the pathway is active here.
Only part of this genome's gene assignments is listed here.
Class: Metabolism > Carbohydrate metabolism

Reactions:
  Glycerone phosphate => D-Glyceraldehyde 3-phosphate. D-Glyceraldehyde 3-phosphate <=> Glycerone phosphate (R01015, EC 5.3.1.1). Catalysed by triosephosphate isomerase (TIM): tpiA (ABEF79_14410).
